A KEGG organism pathway
Organism: Kocuria rosea (Prokaryotes > Bacteria > Actinomycetota > Kocuria)
Derived from the reference map by orthology, which does not show that the pathway is active here.

Reactions:
  L-Glutamate => gamma-L-Glutamyl-L-cysteine. ATP + L-Glutamate + L-Cysteine <=> ADP + Orthophosphate + gamma-L-Glutamyl-L-cysteine (R00894, EC 6.3.2.2). Catalysed by glutamate---cysteine ligase / carboxylate-amine ligase: EQG70_06085, EQG70_07430.
  5-Oxoproline => L-Glutamate. ATP + 5-Oxoproline + 2 H2O <=> ADP + Orthophosphate + L-Glutamate (R00251, EC 3.5.2.9). Catalysed by 5-oxoprolinase (ATP-hydrolysing) subunit A: pxpA (EQG70_16905), EQG70_16345.
  Glutathione => Glutathione disulfide. Hydrogen peroxide + 2 Glutathione <=> Glutathione disulfide + 2 H2O (R00274, EC 1.11.1.9). Catalysed by glutathione peroxidase: EQG70_16750.
  Glutathione => Cys-Gly + L-Glutamate. Glutathione + H2O <=> Cys-Gly + L-Glutamate (R00494, EC 3.4.19.13). Catalysed by gamma-glutamyltranspeptidase / glutathione hydrolase: ggt (EQG70_02800).
  Cys-Gly => Glycine + L-Cysteine. Cys-Gly + H2O <=> L-Cysteine + Glycine (R00899, EC 3.4.11.1, 3.4.11.2). Catalysed by leucyl aminopeptidase: EQG70_11085; aminopeptidase N: pepN (EQG70_07915), pepN (EQG70_10115).
  Glutathione + L-Amino acid => (5-L-Glutamyl)-L-amino acid + Cys-Gly. Glutathione + L-Amino acid <=> Cys-Gly + (5-L-Glutamyl)-L-amino acid (R01262, EC 2.3.2.2). Catalysed by gamma-glutamyltranspeptidase / glutathione hydrolase: ggt.
  R-S-Glutathione => R-S-Cysteinylglycine + L-Glutamate. R-S-Glutathione + H2O <=> R-S-Cysteinylglycine + L-Glutamate (R03916, EC 2.3.2.2). Catalysed by gamma-glutamyltranspeptidase / glutathione hydrolase: ggt.
  R-S-Cysteinylglycine => S-Substituted L-cysteine + Glycine. R-S-Cysteinylglycine + H2O <=> S-Substituted L-cysteine + Glycine (R04951, EC 3.4.11.1, 3.4.11.2). Catalysed by leucyl aminopeptidase: EQG70_11085; aminopeptidase N: pepN.
  NADP+ => NADPH. Isocitrate + NADP+ <=> 2-Oxoglutarate + CO2 + NADPH + H+ (R00267, EC 1.1.1.42). Catalysed by isocitrate dehydrogenase: EQG70_13385.
  NADP+ => NADPH. 6-Phospho-D-gluconate + NADP+ <=> D-Ribulose 5-phosphate + CO2 + NADPH + H+ (R01528, EC 1.1.1.44). Catalysed by 6-phosphogluconate dehydrogenase: gndA (EQG70_07815), gnd (EQG70_01260), gnd (EQG70_08425).
  NADP+ => NADPH. beta-D-Glucose 6-phosphate + NADP+ <=> D-Glucono-1,5-lactone 6-phosphate + NADPH + H+ (R02736, EC 1.1.1.363, 1.1.1.49). Catalysed by glucose-6-phosphate 1-dehydrogenase: EQG70_00495, EQG70_10430.

The pathway described above: Glutathione metabolism - Kocuria rosea
KEGG pathway krs00480
Class: Metabolism > Metabolism of other amino acids
